A KEGG organism pathway
Organism: Neopusillimonas aestuarii (Prokaryotes > Bacteria > Betaproteobacteria > Neopusillimonas)
Derived from the reference map by orthology, which does not show that the pathway is active here.
Only part of this genome's gene assignments is listed here.

## Reaction sequence 1 (genes listed for only part of it)
Step 1: D-Erythrose 4-phosphate <=> 4-Phospho-D-erythronate. D-Erythrose 4-phosphate + NAD+ + H2O <=> 4-Phospho-D-erythronate + NADH + H+ (R01825, EC 1.2.1.72). Catalysed by D-erythrose 4-phosphate dehydrogenase: G9Q38_11400.
Step 2: 4-Phospho-D-erythronate <=> 2-Oxo-3-hydroxy-4-phosphobutanoate. Reaction R04210.
Step 3: 2-Oxo-3-hydroxy-4-phosphobutanoate <=> O-Phospho-4-hydroxy-L-threonine. O-Phospho-4-hydroxy-L-threonine + 2-Oxoglutarate <=> 2-Oxo-3-hydroxy-4-phosphobutanoate + L-Glutamate (R05085, EC 2.6.1.52). Catalysed by phosphoserine aminotransferase: serC (G9Q38_08990).
Step 4: O-Phospho-4-hydroxy-L-threonine => 2-Amino-3-oxo-4-phosphonooxybutyrate. O-Phospho-4-hydroxy-L-threonine + NAD+ <=> 2-Amino-3-oxo-4-phosphonooxybutyrate + NADH + H+ (R05681, EC 1.1.1.262). Catalysed by 4-hydroxythreonine-4-phosphate dehydrogenase: pdxA (G9Q38_12760).
Step 5: 2-Amino-3-oxo-4-phosphonooxybutyrate => 3-Amino-2-oxopropyl phosphate. 2-Amino-3-oxo-4-phosphonooxybutyrate <=> 3-Amino-2-oxopropyl phosphate + CO2 (R07406, EC 1.1.1.262). Catalysed by 4-hydroxythreonine-4-phosphate dehydrogenase: pdxA.
Step 6: 3-Amino-2-oxopropyl phosphate => Pyridoxine phosphate. 3-Amino-2-oxopropyl phosphate + 1-Deoxy-D-xylulose 5-phosphate <=> Pyridoxine phosphate + Orthophosphate + 2 H2O (R05838, EC 2.6.99.2). Catalysed by pyridoxine 5-phosphate synthase: G9Q38_11040.
Step 7: Pyridoxine phosphate => Pyridoxal phosphate. Pyridoxine phosphate + Oxygen <=> Hydrogen peroxide + Pyridoxal phosphate (R00278, EC 1.4.3.5). Catalysed by pyridoxamine 5'-phosphate oxidase: pdxH (G9Q38_06830).

## Further reactions
  O-Phospho-4-hydroxy-L-threonine => 4-Hydroxy-L-threonine. O-Phospho-4-hydroxy-L-threonine + H2O <=> 4-Hydroxy-L-threonine + Orthophosphate (R05086, EC 4.2.3.1). Catalysed by threonine synthase: G9Q38_12730.
  Pyridoxine <=> Pyridoxal. Pyridoxine + Oxygen <=> Pyridoxal + Hydrogen peroxide (R01711, EC 1.4.3.5). Catalysed by pyridoxamine 5'-phosphate oxidase: pdxH.
  Pyridoxamine phosphate => Pyridoxal phosphate. Pyridoxamine phosphate + H2O + Oxygen <=> Pyridoxal phosphate + Ammonia + Hydrogen peroxide (R00277, EC 1.4.3.5). Catalysed by pyridoxamine 5'-phosphate oxidase: pdxH.
  Pyridoxamine <=> Pyridoxal. Pyridoxamine + H2O + Oxygen <=> Pyridoxal + Ammonia + Hydrogen peroxide (R01710, EC 1.4.3.5). Catalysed by pyridoxamine 5'-phosphate oxidase: pdxH.

This pathway is Vitamin B6 metabolism - Neopusillimonas aestuarii.
KEGG pathway pud00750
Class: Metabolism > Metabolism of cofactors and vitamins
